Organism: Enterococcus saccharolyticus subsp. saccharolyticus ATCC 43076. Proteins placed by automatic annotation (unreviewed entries).

Member: glycerol-3-phosphate dehydrogenase [NAD(P)(+)] (EC 1.1.1.94); glycerol-3-phosphate dehydrogenase (NAD(+)) (EC 1.1.1.8). Genes: gpsA (OMQ_00815, S0JNK6)
  sn-glycerol 3-phosphate + NAD(+) = dihydroxyacetone phosphate + NADH + H(+) [RHEA:11092]
  sn-glycerol 3-phosphate + NADP(+) = dihydroxyacetone phosphate + NADPH + H(+) [RHEA:11096]

Pathway: glycerophospholipid metabolism (membrane lipid metabolism) in Enterococcus saccharolyticus subsp. saccharolyticus ATCC 43076.
